Polyketide sugar unit biosynthesis - Mycobacterium lepraemurium
KEGG pathway mlp00523
Organism: Mycobacterium lepraemurium (Prokaryotes > Bacteria > Actinomycetota > Mycobacterium)
The steps and any description are KEGG's general ones. This genome's genes are matched to them by orthology.
Class: Metabolism > Metabolism of terpenoids and polyketides

dTDP-L-Rha biosynthesis, Glc-1P => dTDP-L-Rha (module M00793, complete in this genome)
1. D-Glucose 1-phosphate => dTDP-glucose. dTTP + D-Glucose 1-phosphate <=> Diphosphate + dTDP-glucose (R02328, EC 2.7.7.24). Catalysed by glucose-1-phosphate thymidylyltransferase: MLM_3982.
2. dTDP-glucose => dTDP-4-oxo-6-deoxy-D-glucose. dTDP-glucose <=> dTDP-4-oxo-6-deoxy-D-glucose + H2O (R06513, EC 4.2.1.46). Catalysed by dTDP-glucose 4,6-dehydratase: MLM_3569.
3. dTDP-4-oxo-6-deoxy-D-glucose <=> dTDP-4-dehydro-beta-L-rhamnose (R06514, EC 5.1.3.13). Catalysed by dTDP-4-dehydrorhamnose 3,5-epimerase: MLM_3570.
4. dTDP-4-dehydro-beta-L-rhamnose => dTDP-L-rhamnose. dTDP-L-rhamnose + NADP+ <=> dTDP-4-dehydro-beta-L-rhamnose + NADPH + H+ (R02777, EC 1.1.1.133). Catalysed by dTDP-4-dehydrorhamnose reductase: MLM_3389.

Further reactions
* dTDP-6-deoxy-beta-L-talose <=> dTDP-L-rhamnose (R10279, EC 5.1.3.25). Catalysed by dTDP-L-rhamnose 4-epimerase: MLM_2632.

Modules complete in this genome
* dTDP-L-Rha biosynthesis, Glc-1P => dTDP-L-Rha (M00793)
